Phospholipid metabolism in Marinobacter maroccanus

Class: Lipid metabolism. Proteins placed by automatic annotation (unreviewed entries).

Member: acyl phosphate:glycerol-3-phosphate acyltransferase (EC 2.3.1.275). Genes: plsY (KEHDKFFH_18870, A0A2S5Z5K2)
  an acyl phosphate + sn-glycerol 3-phosphate = a 1-acyl-sn-glycero-3-phosphate + phosphate [RHEA:34075]
Member: phosphate acyltransferase (EC 2.3.1.274). Genes: plsX (KEHDKFFH_16215, A0A2S5Z7D0)
  a fatty acyl-[ACP] + phosphate = an acyl phosphate + holo-[ACP] [RHEA:42292]
